Organism: Aurantimonas manganoxydans SI85-9A1. Proteins placed by automatic annotation (unreviewed entries).

Sub-pathway: heme O from protoheme
Step 1 of 1: heme o synthase (EC 2.5.1.141). Genes: ctaB (SI859A1_02799, Q1YGM7)
  heme b + (2E,6E)-farnesyl diphosphate + H2O = Fe(II)-heme o + diphosphate [RHEA:28070]

Pathway: heme O biosynthesis (porphyrin-containing compound metabolism) in Aurantimonas manganoxydans SI85-9A1.
